AMP biosynthesis via de novo pathway in Chitinasiproducens palmae

Class: Purine metabolism. Proteins placed by automatic annotation (unreviewed entries).

Sub-pathway: AMP from IMP
Step 1 of 2: adenylosuccinate synthase (EC 6.3.4.4). Genes: purA (SAMN05216551_11714, A0A1H2PVR9)
  IMP + L-aspartate + GTP = N(6)-(1,2-dicarboxyethyl)-AMP + GDP + phosphate + 2 H(+) [RHEA:15753]
Step 2 of 2: adenylosuccinate lyase (EC 4.3.2.2). Genes: SAMN05216551_108143 (A0A1H2PRI6)
  (2S)-2-[5-amino-1-(5-phospho-beta-D-ribosyl)imidazole-4-carboxamido]succinate = 5-amino-1-(5-phospho-beta-D-ribosyl)imidazole-4-carboxamide + fumarate [RHEA:23920]
  N(6)-(1,2-dicarboxyethyl)-AMP = fumarate + AMP [RHEA:16853]
